L-histidine biosynthesis in Longimonas halophila

Class: Amino-acid biosynthesis. Proteins placed by automatic annotation (unreviewed entries).

Sub-pathway: L-histidine from 5-phospho-alpha-D-ribose 1-diphosphate
Step 1 of 9: ATP phosphoribosyltransferase (EC 2.4.2.17). Genes: hisG (CRI93_11365, A0A2H3NJT7)
  1-(5-phospho-beta-D-ribosyl)-ATP + diphosphate = 5-phospho-alpha-D-ribose 1-diphosphate + ATP [RHEA:18473]
Step 2 of 9: phosphoribosyl-ATP diphosphatase (EC 3.6.1.31). Genes: hisE (CRI93_11360, A0A2H3NKB0)
  1-(5-phospho-beta-D-ribosyl)-ATP + H2O = 1-(5-phospho-beta-D-ribosyl)-5'-AMP + diphosphate + H(+) [RHEA:22828]
Step 3 of 9: phosphoribosyl-AMP cyclohydrolase (EC 3.5.4.19); phosphoribosyl-ATP diphosphatase (EC 3.6.1.31). Genes: hisI (CRI93_09355, A0A2H3NKV1)
  1-(5-phospho-beta-D-ribosyl)-5'-AMP + H2O = 1-(5-phospho-beta-D-ribosyl)-5-[(5-phospho-beta-D-ribosylamino)methylideneamino]imidazole-4-carboxamide [RHEA:20049]
  1-(5-phospho-beta-D-ribosyl)-ATP + H2O = 1-(5-phospho-beta-D-ribosyl)-5'-AMP + diphosphate + H(+) [RHEA:22828]
Step 4 of 9: 1-(5-phosphoribosyl)-5-[(5-phosphoribosylamino)methylideneamino]imidazole-4-carboxamide isomerase (EC 5.3.1.16). Genes: hisA (CRI93_02470, A0A2H3NQU9)
  1-(5-phospho-beta-D-ribosyl)-5-[(5-phospho-beta-D-ribosylamino)methylideneamino]imidazole-4-carboxamide = 5-[(5-phospho-1-deoxy-D-ribulos-1-ylimino)methylamino]-1-(5-phospho-beta-D-ribosyl)imidazole-4-carboxamide [RHEA:15469]
Step 5 of 9: imidazole glycerol-phosphate synthase (EC 4.3.2.10). Genes: hisF (CRI93_02485, A0A2H3NTS5)
  5-[(5-phospho-1-deoxy-D-ribulos-1-ylimino)methylamino]-1-(5-phospho-beta-D-ribosyl)imidazole-4-carboxamide + L-glutamine = D-erythro-1-(imidazol-4-yl)glycerol 3-phosphate + 5-amino-1-(5-phospho-beta-D-ribosyl)imidazole-4-carboxamide + L-glutamate + H(+) [RHEA:24793]
Step 5 of 9: imidazole glycerol-phosphate synthase (EC 4.3.2.10); glutaminase (EC 3.5.1.2). Genes: hisH (CRI93_02465, A0A2H3NRB6)
  5-[(5-phospho-1-deoxy-D-ribulos-1-ylimino)methylamino]-1-(5-phospho-beta-D-ribosyl)imidazole-4-carboxamide + L-glutamine = D-erythro-1-(imidazol-4-yl)glycerol 3-phosphate + 5-amino-1-(5-phospho-beta-D-ribosyl)imidazole-4-carboxamide + L-glutamate + H(+) [RHEA:24793]
  L-glutamine + H2O = L-glutamate + NH4(+) [RHEA:15889]
Step 6 of 9: imidazoleglycerol-phosphate dehydratase (EC 4.2.1.19). Genes: hisB (CRI93_02455, A0A2H3P208)
  D-erythro-1-(imidazol-4-yl)glycerol 3-phosphate = 3-(imidazol-4-yl)-2-oxopropyl phosphate + H2O [RHEA:11040]
Step 7 of 9: histidinol-phosphate transaminase (EC 2.6.1.9). Genes: hisC (CRI93_01115, A0A2H3PAR1)
  L-histidinol phosphate + 2-oxoglutarate = 3-(imidazol-4-yl)-2-oxopropyl phosphate + L-glutamate [RHEA:23744]
Step 9 of 9: histidinol dehydrogenase (EC 1.1.1.23). Genes: hisD (CRI93_01110, A0A2H3NQ87)
  L-histidinol + 2 NAD(+) + H2O = L-histidine + 2 NADH + 3 H(+) [RHEA:20641]
